A KEGG organism pathway
Organism: Cohnella abietis (Prokaryotes > Bacteria > Bacilli > Cohnella)
Genes are placed on KEGG's reference pathway by orthology. The organism may not use every step.

[Reactions]
- Dolichyl phosphate D-mannose + [Protein]-L-serine => (Man)1 (Ser/Thr)1. Dolichyl phosphate D-mannose + [Protein]-L-serine <=> Dolichyl phosphate + G13027 (R07620, EC 2.4.1.109). Catalysed by dolichyl-phosphate-mannose-protein mannosyltransferase: KCTCHS21_34600, KCTCHS21_46950.

This pathway is Mannose type O-glycan biosynthesis - Cohnella abietis.
KEGG pathway cohn00515
Class: Metabolism > Glycan biosynthesis and metabolism
